L-valine degradation in Alloyangia pacifica

Class: Amino-acid degradation. Proteins placed by automatic annotation (unreviewed entries).

Member: 3-hydroxyisobutyrate dehydrogenase (EC 1.1.1.31). Genes: SAMN04488050_101582 (A0A1I6PJY1)
  3-hydroxy-2-methylpropanoate + NAD(+) = 2-methyl-3-oxopropanoate + NADH + H(+) [RHEA:17681]
